A KEGG organism pathway
Organism: Blastochloris viridis (Prokaryotes > Bacteria > Alphaproteobacteria > Blastochloris)
Genes are placed on KEGG's reference pathway by orthology. The organism may not use every step.

Reaction sequence 1
1) UMP <=> UDP. ATP + UMP <=> ADP + UDP (R00158, EC 2.7.4.22). Catalysed by uridylate kinase: BVIR_2435.
2) UDP <=> UTP. ATP + UDP <=> ADP + UTP (R00156, EC 2.7.4.6). Catalysed by nucleoside-diphosphate kinase: BVIR_1070.
3) UTP => CTP. ATP + UTP + Ammonia <=> ADP + Orthophosphate + CTP (R00571, EC 6.3.4.2). Catalysed by CTP synthase: BVIR_1607. Alternatively: ATP + UTP + L-Glutamine + H2O <=> ADP + Orthophosphate + CTP + L-Glutamate (R00573, EC 6.3.4.2). Catalysed by CTP synthase: BVIR_1607.
4) CTP <=> CDP. ATP + CDP <=> ADP + CTP (R00570, EC 2.7.4.6). Catalysed by nucleoside-diphosphate kinase: BVIR_1070.

Reaction sequence 2
1) L-Glutamine => Carbamoyl phosphate. 2 ATP + L-Glutamine + HCO3- + H2O <=> 2 ADP + Orthophosphate + L-Glutamate + Carbamoyl phosphate (R00575, EC 6.3.5.5). Catalysed by carbamoyl-phosphate synthase large subunit: BVIR_872; carbamoyl-phosphate synthase small subunit: BVIR_894.
2) Carbamoyl phosphate => N-Carbamoyl-L-aspartate. Carbamoyl phosphate + L-Aspartate <=> Orthophosphate + N-Carbamoyl-L-aspartate (R01397, EC 2.1.3.2). Catalysed by aspartate carbamoyltransferase catalytic subunit: BVIR_1655.
3) N-Carbamoyl-L-aspartate <=> (S)-Dihydroorotate. (S)-Dihydroorotate + H2O <=> N-Carbamoyl-L-aspartate (R01993, EC 3.5.2.3). Catalysed by dihydroorotase: BVIR_1656, BVIR_698.
4) (S)-Dihydroorotate <=> Orotate. (S)-Dihydroorotate + Quinone <=> Orotate + Hydroquinone (R01868, EC 1.3.5.2). Catalysed by dihydroorotate dehydrogenase: BVIR_3080.
5) Orotate + 5-Phospho-alpha-D-ribose 1-diphosphate <=> Orotidine 5'-phosphate. Orotidine 5'-phosphate + Diphosphate <=> Orotate + 5-Phospho-alpha-D-ribose 1-diphosphate (R01870, EC 2.4.2.10). Catalysed by orotate phosphoribosyltransferase: BVIR_697.
6) Orotidine 5'-phosphate => UMP. Orotidine 5'-phosphate <=> UMP + CO2 (R00965, EC 4.1.1.23). Catalysed by orotidine-5'-phosphate decarboxylase: BVIR_2933.

Reaction sequence 3
1) UDP => dUDP. dUDP + Thioredoxin disulfide + H2O <=> Thioredoxin + UDP (R02018, EC 1.17.4.1). Catalysed by ribonucleoside-diphosphate reductase alpha chain: BVIR_1098.
2) dUDP <=> dUTP. ATP + dUDP <=> ADP + dUTP (R02331, EC 2.7.4.6). Catalysed by nucleoside-diphosphate kinase: BVIR_1070.
3) dUTP => dUMP. dUTP + H2O <=> dUMP + Diphosphate (R02100, EC 3.6.1.23). Catalysed by dUTP diphosphatase: BVIR_3188.
4) dUMP => dTMP. dUMP + 5,10-Methylenetetrahydrofolate <=> Dihydrofolate + dTMP (R02101, EC 2.1.1.45). Catalysed by thymidylate synthase: BVIR_3053.
5) dTMP => dTDP. ATP + dTMP <=> ADP + dTDP (R02094, EC 2.7.4.9). Catalysed by dTMP kinase: BVIR_1631.
6) dTDP <=> dTTP. ATP + dTDP <=> ADP + dTTP (R02093, EC 2.7.4.6). Catalysed by nucleoside-diphosphate kinase: BVIR_1070.

Reaction sequence 4
1) ADP => dADP. dADP + Thioredoxin disulfide + H2O <=> Thioredoxin + ADP (R02017, EC 1.17.4.1). Catalysed by ribonucleoside-diphosphate reductase alpha chain: BVIR_1098.
2) dADP => dATP. ATP + dADP <=> ADP + dATP (R01137, EC 2.7.4.6). Catalysed by nucleoside-diphosphate kinase: BVIR_1070.
3) New starting compound: GDP => dGDP. dGDP + Thioredoxin disulfide + H2O <=> GDP + Thioredoxin (R02019, EC 1.17.4.1). Catalysed by ribonucleoside-diphosphate reductase alpha chain: BVIR_1098.
4) dGDP => dGTP. ATP + dGDP <=> ADP + dGTP (R01857, EC 2.7.4.6). Catalysed by nucleoside-diphosphate kinase: BVIR_1070.
5) New starting compound: CDP => dCDP. dCDP + Thioredoxin disulfide + H2O <=> Thioredoxin + CDP (R02024, EC 1.17.4.1). Catalysed by ribonucleoside-diphosphate reductase alpha chain: BVIR_1098.
6) dCDP <=> dCTP. ATP + dCDP <=> ADP + dCTP (R02326, EC 2.7.4.6). Catalysed by nucleoside-diphosphate kinase: BVIR_1070.
7) New starting compound: UDP => dUDP. Reaction R02018 (BVIR_1098), as in step 1 of reaction sequence 3.
8) dUDP <=> dUTP. Reaction R02331 (BVIR_1070), as in step 2 of reaction sequence 3.

Further reactions
- 3-Oxopropanoate => 3-Hydroxypropanoate. 3-Hydroxypropanoate + NADP+ <=> 3-Oxopropanoate + NADPH + H+ (R09289, EC 1.1.1.-). Catalysed by 3-hydroxy acid dehydrogenase / malonic semialdehyde reductase: BVIR_2873.
- UMP => Uridine. UMP + H2O <=> Uridine + Orthophosphate (R00963, EC 3.1.3.5). Catalysed by 5'/3'-nucleotidase: BVIR_1556; 5'-nucleotidase / UDP-sugar diphosphatase: BVIR_1602.
- dUMP => dUDP. ATP + dUMP <=> ADP + dUDP (R02098, EC 2.7.4.9). Catalysed by dTMP kinase: BVIR_1631.
- dUMP => Deoxyuridine. dUMP + H2O <=> Deoxyuridine + Orthophosphate (R02102, EC 3.1.3.5, 3.1.3.89). Catalysed by 5'/3'-nucleotidase: BVIR_1556; 5'-nucleotidase: BVIR_3197; 5'-nucleotidase / UDP-sugar diphosphatase: BVIR_1602.
- dTMP => Thymidine. dTMP + H2O <=> Thymidine + Orthophosphate (R01569, EC 3.1.3.5, 3.1.3.89). Catalysed by 5'/3'-nucleotidase: BVIR_1556; 5'-nucleotidase: BVIR_3197; 5'-nucleotidase / UDP-sugar diphosphatase: BVIR_1602.
- dTTP => dTMP. dTTP + H2O <=> dTMP + Diphosphate (R11323, EC 3.6.1.9, 3.6.1.-). Catalysed by nucleoside triphosphate diphosphatase: BVIR_1640; nucleoside triphosphate pyrophosphatase: BVIR_3286, BVIR_742.
- UTP => UMP. UTP + H2O <=> UMP + Diphosphate (R00662, EC 3.6.1.9, 3.6.1.-). Catalysed by nucleoside triphosphate diphosphatase: BVIR_1640; nucleoside triphosphate pyrophosphatase: BVIR_3286, BVIR_742.
- UTP => dUTP. UTP + Formate <=> dUTP + CO2 + H2O (R11635, EC 1.1.98.6). Catalysed by ribonucleoside-triphosphate reductase (formate): BVIR_2110.
- CTP => CMP. CTP + H2O <=> CMP + Diphosphate (R00515, EC 3.6.1.9, 3.6.1.-). Catalysed by nucleoside triphosphate diphosphatase: BVIR_1640; nucleoside triphosphate pyrophosphatase: BVIR_3286, BVIR_742.
- CMP => Cytidine. CMP + H2O <=> Cytidine + Orthophosphate (R00511, EC 3.1.3.5). Catalysed by 5'/3'-nucleotidase: BVIR_1556; 5'-nucleotidase / UDP-sugar diphosphatase: BVIR_1602.
- CMP <=> CDP. ATP + CMP <=> ADP + CDP (R00512, EC 2.7.4.25). Catalysed by CMP/dCMP kinase: BVIR_2807.
- dCMP => Deoxycytidine. dCMP + H2O <=> Deoxycytidine + Orthophosphate (R01664, EC 3.1.3.5, 3.1.3.89). Catalysed by 5'/3'-nucleotidase: BVIR_1556; 5'-nucleotidase: BVIR_3197; 5'-nucleotidase / UDP-sugar diphosphatase: BVIR_1602.
- dCMP <=> dCDP. ATP + dCMP <=> ADP + dCDP (R01665, EC 2.7.4.25). Catalysed by CMP/dCMP kinase: BVIR_2807.
- 2'-Deoxy-5-hydroxymethylcytidine-5'-diphosphate => 2'-Deoxy-5-hydroxymethylcytidine-5'-triphosphate. 2'-Deoxy-5-hydroxymethylcytidine-5'-diphosphate + ATP <=> 2'-Deoxy-5-hydroxymethylcytidine-5'-triphosphate + ADP (R00139, EC 2.7.4.6). Catalysed by nucleoside-diphosphate kinase: BVIR_1070.
- dCTP => dUTP. dCTP + H2O <=> dUTP + Ammonia (R02325, EC 3.5.4.13). Catalysed by dCTP deaminase: BVIR_3221.
- CTP => dCTP. CTP + Formate <=> dCTP + CO2 + H2O (R11636, EC 1.1.98.6). Catalysed by ribonucleoside-triphosphate reductase (formate): BVIR_2110.
- 2',3'-Cyclic UMP => 3'-UMP. 2',3'-Cyclic UMP + H2O <=> 3'-UMP (R03538, EC 3.1.4.16). Catalysed by 2',3'-cyclic-nucleotide 2'-phosphodiesterase: BVIR_241.
- 3'-UMP => Uridine. 3'-UMP + H2O <=> Uridine + Orthophosphate (R01877, EC 3.1.3.6). Catalysed by 5'/3'-nucleotidase: BVIR_1556.
- 2',3'-Cyclic CMP => 3'-CMP. 2',3'-Cyclic CMP + H2O <=> 3'-CMP (R03929, EC 3.1.4.16). Catalysed by 2',3'-cyclic-nucleotide 2'-phosphodiesterase: BVIR_241.
- 3'-CMP => Cytidine. 3'-CMP + H2O <=> Cytidine + Orthophosphate (R02370, EC 3.1.3.6). Catalysed by 5'/3'-nucleotidase: BVIR_1556.

The pathway described above: Pyrimidine metabolism - Blastochloris viridis
KEGG pathway bvr00240
Class: Metabolism > Nucleotide metabolism

Modules complete in this genome
- Pyrimidine ribonucleotide biosynthesis, UMP => UDP/UTP,CDP/CTP (M00052)
